# Ubiquinone and other terpenoid-quinone biosynthesis - Sulfuriroseicoccus oceanibius
KEGG pathway soa00130
Organism: Sulfuriroseicoccus oceanibius (Prokaryotes > Bacteria > Verrucomicrobiota > Sulfuriroseicoccus)
Derived from the reference map by orthology, which does not show that the pathway is active here.
Class: Metabolism > Metabolism of cofactors and vitamins

Ubiquinone (UQ), also called coenzyme Q, and plastoquinone (PQ) are electron carriers in oxidative phosphorylation and photosynthesis, respectively. The quinoid nucleus of ubiquinone is derived from the shikimate pathway; 4-hydroxybenzoate is directly formed from chorismate in bacteria, while it can be formed from either chorismate or tyrosine in yeast. The following biosynthesis of terpenoid moiety involves reactions of prenylation, decarboxylation, and three hydroxylations alternating with three methylations. The order of these reactions are somewhat different between bacteria and yeast. Phylloquinone (vitamin K1), menaquinone (vitamin K2), and tocopherol (vitamin E) are fat-soluble vitamins. Phylloquinone is a compound present in all photosynthetic plants serving as a cofactor for photosystem I-mediated electron transport. Menaquinone is an obligatory component of the electron-transfer pathway in bacteria.

## Menaquinone biosynthesis, chorismate (+ polyprenyl-PP) => menaquinol (module M00116, partly present)
1. Chorismate <=> Isochorismate (R01717, EC 5.4.4.2). Catalysed by menaquinone-specific isochorismate synthase: G3M56_011530.
2. Isochorismate => 2-Succinyl-5-enolpyruvyl-6-hydroxy-3-cyclohexene-1-carboxylate. Isochorismate + 2-Oxoglutarate <=> 2-Succinyl-5-enolpyruvyl-6-hydroxy-3-cyclohexene-1-carboxylate + CO2 (R08165, EC 2.2.1.9). Catalysed by 2-succinyl-5-enolpyruvyl-6-hydroxy-3-cyclohexene-1-carboxylate synthase: menD (G3M56_005835).
3. 2-Succinyl-5-enolpyruvyl-6-hydroxy-3-cyclohexene-1-carboxylate => (1R,6R)-6-Hydroxy-2-succinylcyclohexa-2,4-diene-1-carboxylate. 2-Succinyl-5-enolpyruvyl-6-hydroxy-3-cyclohexene-1-carboxylate <=> (1R,6R)-6-Hydroxy-2-succinylcyclohexa-2,4-diene-1-carboxylate + Pyruvate (R08166, EC 4.2.99.20). Catalysed by 2-succinyl-6-hydroxy-2,4-cyclohexadiene-1-carboxylate synthase: G3M56_005840.
4. (1R,6R)-6-Hydroxy-2-succinylcyclohexa-2,4-diene-1-carboxylate => 2-Succinylbenzoate. 2-Succinylbenzoate + H2O <=> (1R,6R)-6-Hydroxy-2-succinylcyclohexa-2,4-diene-1-carboxylate (R04031, EC 4.2.1.113). Catalysed by o-succinylbenzoate synthase: G3M56_005875.
5. 2-Succinylbenzoate => 2-Succinylbenzoyl-CoA. ATP + 2-Succinylbenzoate + CoA <=> AMP + Diphosphate + 2-Succinylbenzoyl-CoA (R04030, EC 6.2.1.26). Catalysed by o-succinylbenzoate---CoA ligase: G3M56_005880.
6. 2-Succinylbenzoyl-CoA <=> 1,4-Dihydroxy-2-naphthoyl-CoA. 2-Succinylbenzoyl-CoA <=> 1,4-Dihydroxy-2-naphthoyl-CoA + H2O (R07263, EC 4.1.3.36). Catalysed by naphthoate synthase: G3M56_013785.
7. 1,4-Dihydroxy-2-naphthoyl-CoA => 1,4-Dihydroxy-2-naphthoate. Reaction R07262. No gene is listed for this step.
8. 1,4-Dihydroxy-2-naphthoate + all-trans-Polyprenyl diphosphate => Demethylmenaquinol. all-trans-Polyprenyl diphosphate + 1,4-Dihydroxy-2-naphthoate <=> Demethylmenaquinol + Diphosphate + CO2 (R10757, EC 2.5.1.74). Catalysed by 1,4-dihydroxy-2-naphthoate polyprenyltransferase: menA (G3M56_005845).
9. Demethylmenaquinol => Menaquinol. Demethylmenaquinol + S-Adenosyl-L-methionine <=> Menaquinol + S-Adenosyl-L-homocysteine (R09736, EC 2.1.1.163). Catalysed by demethylmenaquinone methyltransferase / 2-methoxy-6-polyprenyl-1,4-benzoquinol methylase: G3M56_006630.

## Further reactions
  2-Methoxy-6-all-trans-polyprenyl-1,4-benzoquinol => 5-Methoxy-2-methyl-3-(all-trans-polyprenyl)benzene-1,4-diol. S-Adenosyl-L-methionine + 2-Methoxy-6-all-trans-polyprenyl-1,4-benzoquinol <=> S-Adenosyl-L-homocysteine + 5-Methoxy-2-methyl-3-(all-trans-polyprenyl)benzene-1,4-diol (R09737, EC 2.1.1.201). Catalysed by demethylmenaquinone methyltransferase / 2-methoxy-6-polyprenyl-1,4-benzoquinol methylase: G3M56_006630.
  2-Polyprenyl-6-methoxy-1,4-benzoquinone + S-Adenosyl-L-methionine <=> 2-Polyprenyl-3-methyl-6-methoxy-1,4-benzoquinone + S-Adenosyl-L-homocysteine (R08774). Catalysed by demethylmenaquinone methyltransferase / 2-methoxy-6-polyprenyl-1,4-benzoquinol methylase: G3M56_006630.
